Pathway: Porphyrin metabolism - Sphingopyxis indica
KEGG pathway sina00860
Organism: Sphingopyxis indica (Prokaryotes > Bacteria > Alphaproteobacteria > Sphingopyxis)
The steps and any description are KEGG's general ones. This genome's genes are matched to them by orthology.
Only part of this genome's gene assignments is listed here.
Class: Metabolism > Metabolism of cofactors and vitamins

Porphyrins are a group of chemical compounds with the backbone ring structure consisting of four linked pyrrole units. Metal complexes of porphyrins, as well as those of corrinoids with the one-carbon shorter ring structure, play important biological roles. They include iron-containing heme, magnesium-containing chlorophyll, nickel-containing coenzyme F430 and cobalt-containing cobamide (such as vitamin B12 coenzyme) as shown in this map.

Heme biosynthesis, plants and bacteria, glutamate => heme (module M00121, partly present)
1. L-Glutamate => L-Glutamyl-tRNA(Glu). tRNA(Glu) + L-Glutamate + ATP <=> L-Glutamyl-tRNA(Glu) + Diphosphate + AMP (R05578, EC 6.1.1.17). Catalysed by glutamyl-tRNA synthetase: KNJ79_15615, KNJ79_18860.
2. L-Glutamyl-tRNA(Glu) => (S)-4-Amino-5-oxopentanoate. Reaction R04109.
3. (S)-4-Amino-5-oxopentanoate => 5-Aminolevulinate. Reaction R02272.
4. 5-Aminolevulinate => Porphobilinogen. 2 5-Aminolevulinate <=> Porphobilinogen + 2 H2O (R00036, EC 4.2.1.24). Catalysed by porphobilinogen synthase: hemB (KNJ79_03340).
5. Porphobilinogen => Hydroxymethylbilane. 4 Porphobilinogen + H2O <=> Hydroxymethylbilane + 4 Ammonia (R00084, EC 2.5.1.61). Catalysed by hydroxymethylbilane synthase: hemC (KNJ79_22065).
6. Hydroxymethylbilane => Uroporphyrinogen III. Hydroxymethylbilane <=> Uroporphyrinogen III + H2O (R03165, EC 4.2.1.75). Catalysed by uroporphyrinogen-III synthase: KNJ79_22060.
7. Uroporphyrinogen III => Coproporphyrinogen III. Uroporphyrinogen III <=> Coproporphyrinogen III + 4 CO2 (R03197, EC 4.1.1.37). Catalysed by uroporphyrinogen decarboxylase: hemE (KNJ79_21910).
8. Coproporphyrinogen III => Protoporphyrinogen IX. Coproporphyrinogen III + Oxygen <=> Protoporphyrinogen IX + 2 CO2 + 2 H2O (R03220, EC 1.3.3.3). Catalysed by coproporphyrinogen III oxidase: hemF (KNJ79_10340). Alternatively: Coproporphyrinogen III + 2 S-Adenosyl-L-methionine <=> Protoporphyrinogen IX + 2 CO2 + 2 L-Methionine + 2 5'-Deoxyadenosine (R06895, EC 1.3.98.3). Catalysed by oxygen-independent coproporphyrinogen III oxidase: hemN (KNJ79_15695).
9. Protoporphyrinogen IX => Protoporphyrin. Reaction R03222 or R09489 or R12605.
10. Protoporphyrin => Heme. Protoporphyrin + Fe2+ <=> Heme + 2 H+ (R00310, EC 4.98.1.1). Catalysed by protoporphyrin/coproporphyrin ferrochelatase: hemH (KNJ79_02440).

Siroheme biosynthesis, glutamyl-tRNA => siroheme (module M00846, partly present)
1. L-Glutamyl-tRNA(Glu) => (S)-4-Amino-5-oxopentanoate. Reaction R04109.
2. (S)-4-Amino-5-oxopentanoate => 5-Aminolevulinate. Reaction R02272.
3. 5-Aminolevulinate => Porphobilinogen. Reaction R00036 (hemB), as in step 4 of module M00121.
4. Porphobilinogen => Hydroxymethylbilane. Reaction R00084 (hemC), as in step 5 of module M00121.
5. Hydroxymethylbilane => Uroporphyrinogen III. Reaction R03165 (KNJ79_22060), as in step 6 of module M00121.
6. Uroporphyrinogen III => Precorrin 2. 2 S-Adenosyl-L-methionine + Uroporphyrinogen III <=> 2 S-Adenosyl-L-homocysteine + Precorrin 2 (R03194, EC 2.1.1.107). Catalysed by uroporphyrin-III C-methyltransferase / precorrin-2 dehydrogenase / sirohydrochlorin ferrochelatase: KNJ79_04310; uroporphyrin-III C-methyltransferase: cobA (KNJ79_08120), cobA (KNJ79_08690).
7. Precorrin 2 => Sirohydrochlorin. Precorrin 2 + NAD+ <=> Sirohydrochlorin + NADH + H+ (R03947, EC 1.3.1.76). Catalysed by uroporphyrin-III C-methyltransferase / precorrin-2 dehydrogenase / sirohydrochlorin ferrochelatase: KNJ79_04310.
8. Sirohydrochlorin => Siroheme. Siroheme + 2 H+ <=> Fe2+ + Sirohydrochlorin (R02864, EC 4.99.1.4). Catalysed by uroporphyrin-III C-methyltransferase / precorrin-2 dehydrogenase / sirohydrochlorin ferrochelatase: KNJ79_04310.

Further reactions
Hydrogenobyrinate a,c diamide => Cob(II)yrinate a,c diamide. Hydrogenobyrinate a,c diamide + Cobalt ion + ATP + H2O <=> Cob(II)yrinate a,c diamide + Orthophosphate + ADP + H+ (R05227, EC 6.6.1.2). Catalysed by cobaltochelatase CobS: cobS (KNJ79_13150); cobaltochelatase CobT: cobT (KNJ79_13160).
Cob(II)yrinate a,c diamide => Adenosyl cobyrinate a,c diamide. 2 ATP + 2 Cob(II)yrinate a,c diamide + [Reduced NADPH---hemoprotein reductase] <=> 2 Triphosphate + 2 Adenosyl cobyrinate a,c diamide + [Oxidized NADPH---hemoprotein reductase] (R12184, EC 2.5.1.17). Catalysed by cob(I)alamin adenosyltransferase: KNJ79_01300.
Coproporphyrin III => Fe-coproporphyrin III. Fe-coproporphyrin III + 2 H+ <=> Coproporphyrin III + Fe2+ (R11329, EC 4.99.1.9). Catalysed by protoporphyrin/coproporphyrin ferrochelatase: hemH.
Glycine => 5-Aminolevulinate. Succinyl-CoA + Glycine <=> 5-Aminolevulinate + CoA + CO2 (R00830, EC 2.3.1.37). Catalysed by 5-aminolevulinate synthase: hemA (KNJ79_11870).
Cob(I)yrinate a,c diamide => Adenosyl cobyrinate a,c diamide. Cob(I)yrinate a,c diamide + ATP <=> Adenosyl cobyrinate a,c diamide + Triphosphate (R05220, EC 2.5.1.17). Catalysed by cob(I)alamin adenosyltransferase: KNJ79_01300.
Uroporphyrinogen I => Coproporphyrinogen I. Uroporphyrinogen I <=> Coproporphyrinogen I + 4 CO2 (R04972, EC 4.1.1.37). Catalysed by uroporphyrinogen decarboxylase: hemE.
Fe2+ => Fe3+. Oxygen + 4 Fe2+ + 4 H+ <=> 4 Fe3+ + 2 H2O (R00078, EC 1.16.3.1). Catalysed by bacterioferritin: bfr (KNJ79_16030).
Heme => Heme O. Heme + H2O + trans,trans-Farnesyl diphosphate <=> Heme O + Diphosphate (R07411, EC 2.5.1.141). Catalysed by heme o synthase: KNJ79_08410.
Heme O => Heme A. Heme O + H2O + 2 Acceptor <=> Heme A + 2 Reduced acceptor (R07412, EC 1.17.99.9). Catalysed by heme a synthase: KNJ79_16700.
Cob(I)alamin => Cobamide coenzyme. ATP + Cob(I)alamin <=> Triphosphate + Cobamide coenzyme (R01492, EC 2.5.1.17). Catalysed by cob(I)alamin adenosyltransferase: KNJ79_01300.
Cobinamide => Adenosyl cobinamide. ATP + Cobinamide <=> Triphosphate + Adenosyl cobinamide (R07268, EC 2.5.1.17). Catalysed by cob(I)alamin adenosyltransferase: KNJ79_01300.
